Chorismate biosynthesis in Gonapodya prolifera JEL478

Class: Metabolic intermediate biosynthesis. Proteins placed by automatic annotation (unreviewed entries).

Sub-pathway: chorismate from D-erythrose 4-phosphate and phosphoenolpyruvate
Step 1 of 7: 3-deoxy-7-phosphoheptulonate synthase (EC 2.5.1.54). Genes: M427DRAFT_120542 (A0A139ASF4)
  D-erythrose 4-phosphate + phosphoenolpyruvate + H2O = 7-phospho-2-dehydro-3-deoxy-D-arabino-heptonate + phosphate [RHEA:14717]
Step 6 of 7: 3-phosphoshikimate 1-carboxyvinyltransferase (EC 2.5.1.19); shikimate kinase (EC 2.7.1.71). Genes: M427DRAFT_40959 (A0A139AXG6)
  3-phosphoshikimate + phosphoenolpyruvate = 5-O-(1-carboxyvinyl)-3-phosphoshikimate + phosphate [RHEA:21256]
  shikimate + ATP = 3-phosphoshikimate + ADP + H(+) [RHEA:13121]
Step 7 of 7: chorismate synthase (EC 4.2.3.5). Genes: M427DRAFT_150977 (A0A139AY41)
  5-O-(1-carboxyvinyl)-3-phosphoshikimate = chorismate + phosphate [RHEA:21020]
